Cell cycle organisation > cell cycle control > cyclin-dependent regulation > cyclin activities > cyclin (CYCJ)
Lotus japonicus, MapMan bin assignment (PLAZA 5.0)

Identifier: 13.1.1.1.6
Parent bin: Cell cycle organisation > cell cycle control > cyclin-dependent regulation > cyclin activities

Genes assigned to this bin (1):
- Lj2g0009613
